Nucleotide excision repair - Microcaldota archaeon
KEGG pathway marv03420
Organism: Microcaldota archaeon (Prokaryotes > Archaea > Microcaldota > unclassified Microcaldota)
Derived from the reference map by orthology, which does not show that the pathway is active here.
Only part of this genome's gene assignments is listed here.
Class: Genetic Information Processing > Replication and repair

Nucleotide excision repair (NER) is a mechanism to recognize and repair bulky DNA damage caused by compounds, environmental carcinogens, and exposure to UV-light. In humans hereditary defects in the NER pathway are linked to at least three diseases: xeroderma pigmentosum (XP), Cockayne syndrome (CS), and trichothiodystrophy (TTD). The repair of damaged DNA involves at least 30 polypeptides within two different sub-pathways of NER known as transcription-coupled repair (TCR-NER) and global genome repair (GGR-NER). TCR refers to the expedited repair of lesions located in the actively transcribed strand of genes by RNA polymerase II (RNAP II). In GGR-NER the first step of damage recognition involves XPC-hHR23B complex together with XPE complex (in prokaryotes, uvrAB complex). The following steps of GGR-NER and TCR-NER are similar.

## Genes
  ARM1_0521: ATP-dependent DNA helicase UvrD/PcrA/SRS2 [K03657; EC 5.6.2.4]
  ARM1_0248: proliferating cell nuclear antigen [K04802]
  ARM1_0498: DNA excision repair protein ERCC-4 [K10848; EC 3.1.-.-]
